# Lipoic acid metabolism - Pigmentibacter ruber GTC16762
KEGG pathway prur00785
Organism: Pigmentibacter ruber GTC16762
Derived from the reference map by orthology, which does not show that the pathway is active here.
Only part of this genome's gene assignments is listed here.
Class: Metabolism > Metabolism of cofactors and vitamins

[Glycine cleavage system (module M00621, partly present)]
(1) Glycine + Lipoylprotein => [Protein]-S8-aminomethyldihydrolipoyllysine + CO2. Reaction R03425.
(2) [Protein]-S8-aminomethyldihydrolipoyllysine + Tetrahydrofolate <=> Dihydrolipoylprotein + 5,10-Methylenetetrahydrofolate + Ammonia (R04125, EC 2.1.2.10). Catalysed by glycine cleavage system T protein (aminomethyltransferase): gcvT (GTC16762_03470).
(3) Dihydrolipoylprotein <=> Lipoylprotein. Dihydrolipoylprotein + NAD+ <=> Lipoylprotein + NADH + H+ (R03815, EC 1.8.1.4). Catalysed by dihydrolipoyl dehydrogenase: lpdA (GTC16762_20930).
(4) From the substrate of step 2: Glycine + Tetrahydrofolate => Ammonia + 5,10-Methylenetetrahydrofolate. Glycine + Tetrahydrofolate + NAD+ <=> 5,10-Methylenetetrahydrofolate + Ammonia + CO2 + NADH + H+ (R01221, EC 1.4.1.27). Catalysed by dihydrolipoyl dehydrogenase: lpdA; glycine cleavage system T protein (aminomethyltransferase): gcvT.

[Further reactions]
* Enzyme N6-(dihydrolipoyl)lysine <=> Enzyme N6-(lipoyl)lysine. Enzyme N6-(dihydrolipoyl)lysine + NAD+ <=> Enzyme N6-(lipoyl)lysine + NADH + H+ (R07618, EC 1.8.1.4). Catalysed by dihydrolipoyl dehydrogenase: lpdA.
